N-acetylneuraminate metabolism in Poecilia reticulata

Class: Amino-sugar metabolism. Proteins placed by automatic annotation (unreviewed entries).

Member: N-acylneuraminate cytidylyltransferase (EC 2.7.7.43). Genes: ENSPREG00000015834.1 (A0A3P9PNQ1), ENSPREG00000015878.1 (A0A3P9PP36)
  an N-acylneuraminate + CTP = a CMP-N-acyl-beta-neuraminate + diphosphate [RHEA:11344]
Member: CMP-N-acetylneuraminate monooxygenase (EC 1.14.18.2). Genes: ENSPREG00000013659.1 (A0A3P9PEU1)
  CMP-N-acetyl-beta-neuraminate + 2 Fe(II)-[cytochrome b5] + O2 + 2 H(+) = CMP-N-glycoloyl-beta-neuraminate + 2 Fe(III)-[cytochrome b5] + H2O [RHEA:16145]
